MapMan bin: Enzyme classification > EC_5 isomerases > EC_5.3 intramolecular oxidoreductase
Species: Spirodela polyrhiza
Database: MapMan bin assignment (MapMan store resource 545)
Identifier: 50.5.3
Parent bin: Enzyme classification > EC_5 isomerases

Genes assigned to this bin (2):
- spipo18g0008100
- spipo28g0018200
